eIF5A regulation in response to inhibition of the nuclear export system
Organism: Equus caballus. WikiPathways WP3302.
This pathway was inferred from Homo sapiens pathway WP3302.gpml (WP3302_r136355) with a 100.0% conversion rate.
Classified as: cancer pathway; nuclear protein transport pathway

Model of eIF5A regulation in response to inhibition of the nuclear export system. Under normal conditions, IGF2BP1 is exported by XPO1 and binds to eIF5A in cytoplasm. The binding with IGF2BP1 prevents eIF5A from accumulating in mitochondria and inducing apoptosis. SINE (Selective Inhibitors of Nuclear Export) inhibits the nuclear export of IGF2BP1, resulting in decreased cytoplasmic IGF2BP1.
Based on figure Figure 6 in Miyake et al (https://europepmc.org/article/MED/25878333)

Steps of the pathway:
- IGF2BP1:XPO1 complex leads to IGF2BP1:XPO1 complex
- IGF2BP1:XPO1 complex leads to IGF2BP1:EIF5A complex
- IGF2BP1:EIF5A complex leads to Cell survival (dashed line)
- SINE [nucleus] inhibits XPO1 [nucleus]
- XPO4 (EEF1AKMT1):EIF5A complex leads to EIF5A:XPO4 (EEF1AKMT1) complex
- EIF5A:XPO4 (EEF1AKMT1) complex leads to EIF5A
- EIF5A leads to IGF2BP1:EIF5A complex

Gene products (4): EEF1AKMT1, EIF5A, IGF2BP1, XPO1

Small molecules: SINE (Wikidata Q65122840)

Diagram labels: Nucleus
References:
- Miyake T et al. (2015) XPO1/CRM1 Inhibition Causes Antitumor Effects by Mitochondrial Accumulation of eIF5A. Clin Cancer Res. PMID 25878333